Starch and sucrose metabolism - Actinomadura madurae
KEGG pathway amaz00500
Organism: Actinomadura madurae (Prokaryotes > Bacteria > Actinomycetota > Actinomadura)
Derived from the reference map by orthology, which does not show that the pathway is active here.
Class: Metabolism > Carbohydrate metabolism

[Trehalose biosynthesis, D-glucose-1P => trehalose (module M00565, partly present)]
1) D-Glucose 1-phosphate => ADP-glucose. Reaction R00948. No gene is listed for this step.
2) ADP-glucose => Amylose. Reaction R02421. No gene is listed for this step.
3) Amylose => Starch. Reaction R02110. No gene is listed for this step.
4) Starch => Maltodextrin. Starch + n H2O <=> (n+1) Maltodextrin (R11261, EC 3.2.1.68). Catalysed by isoamylase: glgX (LUW76_10055), glgX (LUW76_18490).
5) Maltodextrin <=> 1-alpha-D-[(1->4)-alpha-D-Glucosyl](n-1)-alpha-D-glucopyranoside (R01824, EC 5.4.99.15). Catalysed by (1->4)-alpha-D-glucan 1-alpha-D-glucosylmutase: treY (LUW76_18480).
6) 1-alpha-D-[(1->4)-alpha-D-Glucosyl](n-1)-alpha-D-glucopyranoside => alpha,alpha-Trehalose. 1-alpha-D-[(1->4)-alpha-D-Glucosyl](n-1)-alpha-D-glucopyranoside + H2O <=> alpha,alpha-Trehalose + Maltodextrin (R11256, EC 3.2.1.141). Catalysed by maltooligosyltrehalose trehalohydrolase: treZ (LUW76_18475).

[Further reactions]
- D-Glucose 1-phosphate => UDP-glucose. UTP + D-Glucose 1-phosphate <=> Diphosphate + UDP-glucose (R00289, EC 2.7.7.9). Catalysed by UTP--glucose-1-phosphate uridylyltransferase: galU (LUW76_33955).
- Starch => D-Glucose 1-phosphate. Starch + Orthophosphate <=> Amylose + D-Glucose 1-phosphate (R02111, EC 2.4.1.1). Catalysed by glycogen phosphorylase: glgP (LUW76_38650); 4-alpha-glucanotransferase: malQ (LUW76_13395).
- D-Glucose => D-Glucose 6-phosphate. ATP + D-Glucose <=> ADP + D-Glucose 6-phosphate (R00299, EC 2.7.1.2). Catalysed by glucokinase: glk (LUW76_10475); glucokinase: LUW76_41775, LUW76_06605, LUW76_16590.
- alpha,alpha-Trehalose => D-Glucose. alpha,alpha-Trehalose + H2O <=> 2 D-Glucose (R00010, EC 3.2.1.28). Catalysed by alpha,alpha-trehalase: LUW76_40795, LUW76_20200.
- alpha,alpha-Trehalose => D-Glucose + beta-D-Glucose 1-phosphate. alpha,alpha-Trehalose + Orthophosphate <=> D-Glucose + beta-D-Glucose 1-phosphate (R02727, EC 2.4.1.64). Catalysed by alpha,alpha-trehalose phosphorylase: LUW76_43280.
- D-Glucose 6-phosphate <=> D-Fructose 6-phosphate (R00771, EC 5.3.1.9). Catalysed by glucose-6-phosphate isomerase: pgi (LUW76_01720), LUW76_04235, LUW76_04240, LUW76_04245.
- UDP-glucose + D-Glucose 6-phosphate => alpha,alpha'-Trehalose 6-phosphate. UDP-glucose + alpha-D-Glucose 6-phosphate <=> UDP + alpha,alpha'-Trehalose 6-phosphate (R02737, EC 2.4.1.15). Catalysed by trehalose 6-phosphate synthase: LUW76_43615, LUW76_32520.
- alpha,alpha'-Trehalose 6-phosphate => alpha,alpha-Trehalose. alpha,alpha'-Trehalose 6-phosphate + H2O <=> alpha,alpha-Trehalose + Orthophosphate (R02778, EC 3.1.3.12). Catalysed by trehalose 6-phosphate phosphatase: otsB (LUW76_32485).
- alpha,alpha-Trehalose => alpha,alpha'-Trehalose 6-phosphate. alpha,alpha-Trehalose + Protein N(pi)-phospho-L-histidine <=> alpha,alpha'-Trehalose 6-phosphate + Protein histidine (R02780, EC 2.7.1.201). Catalysed by sugar PTS system EIIA component: LUW76_17905.
- alpha-Maltose 1-phosphate => Amylose. alpha-Maltose 1-phosphate + Amylose(n) <=> Orthophosphate + Amylose(n+2) (R09994, EC 2.4.99.16). Catalysed by starch synthase (maltosyl-transferring): LUW76_38645, LUW76_07520.
- Cellulose => Cellobiose. Cellulose + H2O <=> Cellulose + Cellobiose (R02886, EC 3.2.1.91). Catalysed by cellulose 1,4-beta-cellobiosidase: LUW76_00300.
- Cellobiose => D-Glucose. Cellobiose + H2O <=> 2 D-Glucose (R00306, EC 3.2.1.21). Catalysed by beta-glucosidase: LUW76_39060, LUW76_41920, bglX (LUW76_01060), LUW76_10685, LUW76_10845, LUW76_14985, LUW76_23015; beta-glucosidase: LUW76_01305, LUW76_10640, LUW76_10700, LUW76_19810, LUW76_28350.
- 6-Phospho-beta-D-glucosyl-(1,4)-D-glucose => D-Glucose 6-phosphate + D-Glucose. 6-Phospho-beta-D-glucosyl-(1,4)-D-glucose + H2O <=> D-Glucose + D-Glucose 6-phosphate (R00839, EC 3.2.1.86). Catalysed by 6-phospho-beta-glucosidase: LUW76_35300.
- Cellulose => Cellodextrin. Cellulose + H2O <=> Cellulose + Cellodextrin (R11307, EC 3.2.1.4). Catalysed by endoglucanase: LUW76_05655, LUW76_08925.
- Cellodextrin => Cellobiose + D-Glucose. Cellodextrin + (n-2) H2O <=> (n-2) D-Glucose + Cellobiose (R02887, EC 3.2.1.21). Catalysed by beta-glucosidase: LUW76_39060, LUW76_41920, bglX, LUW76_10685, LUW76_10845, LUW76_14985, LUW76_23015; beta-glucosidase: LUW76_01305, LUW76_10640, LUW76_10700, LUW76_19810, LUW76_28350.
- Cellodextrin <=> Cellobiose (R11308, EC 3.2.1.4, 3.2.1.91). Catalysed by endoglucanase: LUW76_05655, LUW76_08925; cellulose 1,4-beta-cellobiosidase: LUW76_00300.
- Starch <=> Dextrin + Maltose (R02112, EC 3.2.1.1, 3.2.1.133). Catalysed by alpha-amylase: LUW76_07025; cyclomaltodextrinase / maltogenic alpha-amylase / neopullulanase: LUW76_11910; maltose alpha-D-glucosyltransferase / alpha-amylase: treS (LUW76_07535).
- Maltose => D-Glucose. Maltose + H2O <=> 2 D-Glucose (R00028, EC 3.2.1.20). Catalysed by alpha-glucosidase: LUW76_40675, LUW76_10615, LUW76_13470, LUW76_22985.
- Maltose <=> alpha,alpha-Trehalose (R01557, EC 5.4.99.16). Catalysed by maltose alpha-D-glucosyltransferase / alpha-amylase: treS.
- Maltose => Maltose 6'-phosphate. Protein N(pi)-phospho-L-histidine + Maltose <=> Protein histidine + Maltose 6'-phosphate (R04111, EC 2.7.1.208). Catalysed by sugar PTS system EIIA component: LUW76_17905.
- Maltose => D-Glucose + Amylose. Amylose + n D-Glucose <=> n Maltose (R05196, EC 2.4.1.25). Catalysed by 4-alpha-glucanotransferase: malQ.
- Maltose => alpha-Maltose 1-phosphate. ATP + Maltose <=> ADP + alpha-Maltose 1-phosphate (R09945, EC 2.7.1.175). Catalysed by maltokinase: LUW76_38635, LUW76_07540.
- Cyclomaltodextrin => Maltodextrin. Cyclomaltodextrin + H2O <=> Maltodextrin (R03122, EC 3.2.1.54). Catalysed by cyclomaltodextrinase / maltogenic alpha-amylase / neopullulanase: LUW76_11910.
- Maltodextrin => Maltose. Maltodextrin + H2O <=> Maltose (R11262, EC 3.2.1.1, 3.2.1.133). Catalysed by alpha-amylase: LUW76_07025; cyclomaltodextrinase / maltogenic alpha-amylase / neopullulanase: LUW76_11910; maltose alpha-D-glucosyltransferase / alpha-amylase: treS.
- Sucrose => D-Glucose + D-Fructose. Sucrose + H2O <=> D-Fructose + D-Glucose (R00801, EC 3.2.1.20). Catalysed by alpha-glucosidase: LUW76_40675, LUW76_10615, LUW76_13470, LUW76_22985.
- beta-D-Glucoside => D-Glucose. beta-D-Glucoside + H2O <=> D-Glucose + ROH (R03527, EC 3.2.1.21). Catalysed by beta-glucosidase: LUW76_39060, LUW76_41920, bglX, LUW76_10685, LUW76_10845, LUW76_14985, LUW76_23015; beta-glucosidase: LUW76_01305, LUW76_10640, LUW76_10700, LUW76_19810, LUW76_28350.
